MapMan bin: Protein biosynthesis > ribosome biogenesis > large ribosomal subunit (LSU) > LSU processome > pre-60S ribosomal subunit nuclear export > export factor (Bud20)
Species: Lonicera japonica
Database: MapMan bin assignment (PLAZA 5.0)
Identifier: 17.1.2.2.2.3
Parent bin: Protein biosynthesis > ribosome biogenesis > large ribosomal subunit (LSU) > LSU processome > pre-60S ribosomal subunit nuclear export

Genes assigned to this bin (1):
- Lj3A986G82
